Lipoic acid metabolism - Hankyongella ginsenosidimutans
KEGG pathway hgn00785
Organism: Hankyongella ginsenosidimutans (Prokaryotes > Bacteria > Alphaproteobacteria > Hankyongella)
The steps and any description are KEGG's general ones. This genome's genes are matched to them by orthology.
Only part of this genome's gene assignments is listed here.
Class: Metabolism > Metabolism of cofactors and vitamins

Lipoic acid biosynthesis, plants and bacteria, octanoyl-ACP => dihydrolipoyl-E2/H (module M00881, partly present):
Step 1: Octanoyl-[acp] => [Lipoyl-carrier protein E2]-N6-octanoyl-L-lysine. Reaction R12427.
Step 2: [Lipoyl-carrier protein E2]-N6-octanoyl-L-lysine => Enzyme N6-(dihydrolipoyl)lysine. [Lipoyl-carrier protein E2]-N6-octanoyl-L-lysine + [Fe-S] cluster scaffold protein carrying a [4Fe-4S]2+ cluster + 2 S-Adenosyl-L-methionine + 2 Reduced [2Fe-2S] ferredoxin + 8 H+ <=> Enzyme N6-(dihydrolipoyl)lysine + [Fe-S] cluster scaffold protein + 2 Hydrogen sulfide + 4 Fe2+ + 2 L-Methionine + 2 5'-Deoxyadenosine + 2 Oxidized [2Fe-2S] ferredoxin (R12423, EC 2.8.1.8). Catalysed by lipoyl synthase: lipA (E6W36_12660).
Step 3: From the substrate of step 1: Octanoyl-[acp] => [Glycine cleavage system H]-N6-octanoyl-L-lysine. Reaction R12428.
Step 4: [Glycine cleavage system H]-N6-octanoyl-L-lysine => Dihydrolipoylprotein. [Glycine cleavage system H]-N6-octanoyl-L-lysine + [Fe-S] cluster scaffold protein carrying a [4Fe-4S]2+ cluster + 2 S-Adenosyl-L-methionine + 2 Reduced [2Fe-2S] ferredoxin + 8 H+ <=> Dihydrolipoylprotein + [Fe-S] cluster scaffold protein + 2 Hydrogen sulfide + 4 Fe2+ + 2 L-Methionine + 2 5'-Deoxyadenosine + 2 Oxidized [2Fe-2S] ferredoxin (R12424, EC 2.8.1.8). Catalysed by lipoyl synthase: lipA.

Other genes on the map:
* gcvH (E6W36_11950): glycine cleavage system H protein [K02437]
